Pyridoxal 5'-phosphate biosynthesis in Priestia veravalensis

Class: Cofactor biosynthesis. Proteins placed by automatic annotation (unreviewed entries).

Member: pyridoxal 5'-phosphate synthase (glutamine hydrolyzing) (EC 4.3.3.6). Genes: pdxS (AS180_18595, A0A0V8JHD7)
  aldehydo-D-ribose 5-phosphate + D-glyceraldehyde 3-phosphate + L-glutamine = pyridoxal 5'-phosphate + L-glutamate + phosphate + 3 H2O + H(+) [RHEA:31507]
Member: pyridoxal 5'-phosphate synthase (glutamine hydrolyzing) (EC 4.3.3.6); glutaminase (EC 3.5.1.2). Genes: pdxT (AS180_18590, A0A0V8JHE5)
  aldehydo-D-ribose 5-phosphate + D-glyceraldehyde 3-phosphate + L-glutamine = pyridoxal 5'-phosphate + L-glutamate + phosphate + 3 H2O + H(+) [RHEA:31507]
  L-glutamine + H2O = L-glutamate + NH4(+) [RHEA:15889]
